IMP biosynthesis via de novo pathway in Fervidobacterium ngatamarikiense

Class: Purine metabolism. Proteins placed by automatic annotation (unreviewed entries).

Sub-pathway: N(1)-(5-phospho-D-ribosyl)glycinamide from 5-phospho-alpha-D-ribose 1-diphosphate
Step 1 of 2: amidophosphoribosyltransferase (EC 2.4.2.14). Genes: purF (JM64_07055, A0A172T3Z2)
  5-phospho-beta-D-ribosylamine + L-glutamate + diphosphate = 5-phospho-alpha-D-ribose 1-diphosphate + L-glutamine + H2O [RHEA:14905]

Sub-pathway: N(2)-formyl-N(1)-(5-phospho-D-ribosyl)glycinamide from N(1)-(5-phospho-D-ribosyl)glycinamide (10-formyl THF route)
Step 1 of 1: phosphoribosylglycinamide formyltransferase 1 (EC 2.1.2.2). Genes: purN (JM64_07060, A0A172T436)
  N(1)-(5-phospho-beta-D-ribosyl)glycinamide + (6R)-10-formyltetrahydrofolate = N(2)-formyl-N(1)-(5-phospho-beta-D-ribosyl)glycinamide + (6S)-5,6,7,8-tetrahydrofolate + H(+) [RHEA:15053]

Sub-pathway: 5-amino-1-(5-phospho-D-ribosyl)imidazole from N(2)-formyl-N(1)-(5-phospho-D-ribosyl)glycinamide
Step 1 of 2: phosphoribosylformylglycinamidine synthase (EC 6.3.5.3). Genes: purS (JM64_09620, A0A172T534), purL (JM64_09630, A0A172T590)
  N(2)-formyl-N(1)-(5-phospho-beta-D-ribosyl)glycinamide + L-glutamine + ATP + H2O = 2-formamido-N(1)-(5-O-phospho-beta-D-ribosyl)acetamidine + L-glutamate + ADP + phosphate + H(+) [RHEA:17129]
Step 1 of 2: phosphoribosylformylglycinamidine synthase (EC 6.3.5.3); glutaminase (EC 3.5.1.2). Genes: purQ (JM64_09625, A0A172T538)
  N(2)-formyl-N(1)-(5-phospho-beta-D-ribosyl)glycinamide + L-glutamine + ATP + H2O = 2-formamido-N(1)-(5-O-phospho-beta-D-ribosyl)acetamidine + L-glutamate + ADP + phosphate + H(+) [RHEA:17129]
  L-glutamine + H2O = L-glutamate + NH4(+) [RHEA:15889]
Step 2 of 2: phosphoribosylformylglycinamidine cyclo-ligase (EC 6.3.3.1). Genes: JM64_07075 (A0A172T4H2)
  2-formamido-N(1)-(5-O-phospho-beta-D-ribosyl)acetamidine + ATP = 5-amino-1-(5-phospho-beta-D-ribosyl)imidazole + ADP + phosphate + H(+) [RHEA:23032]

Sub-pathway: 5-amino-1-(5-phospho-D-ribosyl)imidazole-4-carboxylate from 5-amino-1-(5-phospho-D-ribosyl)imidazole (N5-CAIR route)
Step 1 of 2: 5-(carboxyamino)imidazole ribonucleotide synthase (EC 6.3.4.18). Genes: purK (JM64_09605, A0A172T5T3)
  5-amino-1-(5-phospho-beta-D-ribosyl)imidazole + hydrogencarbonate + ATP = 5-carboxyamino-1-(5-phospho-D-ribosyl)imidazole + ADP + phosphate + 2 H(+) [RHEA:19317]
Step 2 of 2: 5-(carboxyamino)imidazole ribonucleotide mutase (EC 5.4.99.18). Genes: purE (JM64_09610, A0A172T5B1)
  5-carboxyamino-1-(5-phospho-D-ribosyl)imidazole + H(+) = 5-amino-1-(5-phospho-D-ribosyl)imidazole-4-carboxylate [RHEA:13193]

Sub-pathway: 5-amino-1-(5-phospho-D-ribosyl)imidazole-4-carboxamide from 5-amino-1-(5-phospho-D-ribosyl)imidazole-4-carboxylate
Step 1 of 2: phosphoribosylaminoimidazolesuccinocarboxamide synthase (EC 6.3.2.6). Genes: purC (JM64_09615, A0A172T595)
  5-amino-1-(5-phospho-D-ribosyl)imidazole-4-carboxylate + L-aspartate + ATP = (2S)-2-[5-amino-1-(5-phospho-beta-D-ribosyl)imidazole-4-carboxamido]succinate + ADP + phosphate + 2 H(+) [RHEA:22628]
Step 2 of 2: adenylosuccinate lyase (EC 4.3.2.2). Genes: JM64_07190 (A0A172T4J1)
  N(6)-(1,2-dicarboxyethyl)-AMP = fumarate + AMP [RHEA:16853]
  (2S)-2-[5-amino-1-(5-phospho-beta-D-ribosyl)imidazole-4-carboxamido]succinate = 5-amino-1-(5-phospho-beta-D-ribosyl)imidazole-4-carboxamide + fumarate [RHEA:23920]

Not placed at a step:
Other members. Genes: JM64_07070 (A0A172T479)
